Target: Hsp90ab1
Organism: Mus musculus (translated from human by orthology)
Evidence: text mining, prediction, high-throughput screens or automatic expansion of pathway diagrams; not curated as such by hand
Identifier: P11499
Protein name: Heat shock protein HSP 90-beta

Text-mined or predicted regulation:
Egf (Pro-epidermal growth factor) acts on Hsp90ab1 [BEL-Large-Corpus; PMID 17081983]
Prkcb (Protein kinase C beta type) acts on Hsp90ab1 [NetworKIN; PMID 17570479]
Hsf1 (Heat shock factor protein 1) induces transcription of Hsp90ab1 [ENCODE-proximal, ExTRI, HOCOMOCO, ReMap, DoRothEA confidence C; PMID 15221402, 20185824, 20817212, 21932106, 24384723]
Ahr induces transcription of Hsp90ab1 [ExTRI; PMID 18805402, 2153080]
Cebpd (CCAAT/enhancer-binding protein delta) induces transcription of Hsp90ab1 [GEREDB; PMID 9003407]
Ddit3 (DDIT3 upstream open reading frame protein) induces transcription of Hsp90ab1 [ExTRI; PMID 21873270]
Ddit3 (DNA damage-inducible transcript 3 protein) induces transcription of Hsp90ab1 [ExTRI; PMID 21873270]
Hif1a (Hypoxia-inducible factor 1-alpha) induces transcription of Hsp90ab1 [ExTRI; PMID 8816435]
Hopx (Homeodomain-only protein) induces transcription of Hsp90ab1 [ExTRI; PMID 24556685]
Myc (Myc proto-oncogene protein) induces transcription of Hsp90ab1 [ENCODE-proximal, TFactS, DoRothEA confidence D; PMID 11983916]
Rxra (Retinoic acid receptor RXR-alpha) represses transcription of Hsp90ab1 [GEREDB; PMID 12903442]
Vdr (Vitamin D3 receptor) represses transcription of Hsp90ab1 [GEREDB; PMID 12903442]
Transcription factors without a cited paper, each regulates transcription of Hsp90ab1: Bach1, Etv4, Hbp1, Hmgn3, Irf2, Klf1, Sp4, Srebf1, Srf, Tcf7, Tgif2, Zbtb33, Zhx2 [ReMap, DoRothEA confidence D]; Bcl3, Ccnt2, Ep300, Gtf2b, Jun, Jund, Max, Ppargc1a, Sin3a, Smarca4, Tbp, Tcf12 [ENCODE-proximal]; Ctcf, Esr1, Ets1, Foxp1, Gata2, Tfap2c, Znf263 [PAZAR, DoRothEA confidence D]; Egr1 [ENCODE-proximal, PAZAR, ReMap, DoRothEA confidence B]
Phosphorylation at Ser48 by Csnk2a1 [PhosphoNetworks]
Phosphorylation at Thr60 by Csnk2a1 [PhosphoNetworks]
Phosphorylation at Ser261 by Egf [BEL-Large-Corpus; PMID 17081983]; Csnk2a1 [PhosphoNetworks]
Phosphorylation at Thr297 by Csnk2a1 [PhosphoNetworks]